Taurine and hypotaurine metabolism - Methanobacterium sp. BAmetb5
KEGG pathway meto00430
Organism: Methanobacterium sp. BAmetb5 (Prokaryotes > Archaea > Methanobacteriota > Methanobacterium)
Derived from the reference map by orthology, which does not show that the pathway is active here.
Class: Metabolism > Metabolism of other amino acids

[Reactions]
- L-Cysteate => Taurine. L-Cysteate <=> Taurine + CO2 (R01682, EC 4.1.1.15). Catalysed by glutamate decarboxylase: CIT02_10390.
- L-Alanine <=> Pyruvate. L-Alanine + NAD+ + H2O <=> Pyruvate + Ammonia + NADH + H+ (R00396, EC 1.4.1.1). Catalysed by alanine dehydrogenase: CIT02_06930.
- 3-Sulfino-L-alanine => Hypotaurine. 3-Sulfino-L-alanine <=> Hypotaurine + CO2 (R02466, EC 4.1.1.15). Catalysed by glutamate decarboxylase: CIT02_10390.
